Carbon fixation in photosynthetic organisms - Fructilactobacillus hinvesii
KEGG pathway fhin00710
Organism: Fructilactobacillus hinvesii (Prokaryotes > Bacteria > Bacilli > Fructilactobacillus)
Derived from the reference map by orthology, which does not show that the pathway is active here.
Class: Metabolism > Energy metabolism

[Reductive pentose phosphate cycle (Calvin cycle) (module M00165, partly present)]
1. CO2 + D-Ribulose 1,5-bisphosphate => 3-Phospho-D-glycerate. Reaction R00024. No gene is listed for this step.
2. 3-Phospho-D-glycerate => 3-Phospho-D-glyceroyl phosphate. ATP + 3-Phospho-D-glycerate <=> ADP + 3-Phospho-D-glyceroyl phosphate (R01512, EC 2.7.2.3). Catalysed by phosphoglycerate kinase: M3M39_06730.
3. 3-Phospho-D-glyceroyl phosphate => D-Glyceraldehyde 3-phosphate. D-Glyceraldehyde 3-phosphate + Orthophosphate + NAD+ <=> 3-Phospho-D-glyceroyl phosphate + NADH + H+ (R01061, EC 1.2.1.12). Catalysed by glyceraldehyde 3-phosphate dehydrogenase (phosphorylating): gap (M3M39_06735).
4. D-Glyceraldehyde 3-phosphate <=> Glycerone phosphate (R01015, EC 5.3.1.1). Catalysed by triosephosphate isomerase (TIM): tpiA (M3M39_06725).
5. D-Glyceraldehyde 3-phosphate + Glycerone phosphate => D-Fructose 1,6-bisphosphate. D-Fructose 1,6-bisphosphate <=> Glycerone phosphate + D-Glyceraldehyde 3-phosphate (R01068, EC 4.1.2.13). Catalysed by fructose-bisphosphate aldolase, class II: M3M39_01045.
6. D-Fructose 1,6-bisphosphate => D-Fructose 6-phosphate. Reaction R00762. No gene is listed for this step.
7. D-Fructose 6-phosphate + D-Glyceraldehyde 3-phosphate => D-Erythrose 4-phosphate + D-Xylulose 5-phosphate. Reaction R01067. No gene is listed for this step.
8. D-Erythrose 4-phosphate + Glycerone phosphate => Sedoheptulose 1,7-bisphosphate. Sedoheptulose 1,7-bisphosphate <=> Glycerone phosphate + D-Erythrose 4-phosphate (R01829, EC 4.1.2.13). Catalysed by fructose-bisphosphate aldolase, class II: M3M39_01045.
9. From the product of step 7: D-Erythrose 4-phosphate + D-Fructose 6-phosphate => Sedoheptulose 7-phosphate + D-Glyceraldehyde 3-phosphate. Reaction R08575. No gene is listed for this step.
10. From the product of step 8: Sedoheptulose 1,7-bisphosphate => Sedoheptulose 7-phosphate. Reaction R01845. No gene is listed for this step.
11. Sedoheptulose 7-phosphate + D-Glyceraldehyde 3-phosphate => D-Ribose 5-phosphate + D-Xylulose 5-phosphate. Reaction R01641. No gene is listed for this step.
12. D-Ribose 5-phosphate <=> D-Ribulose 5-phosphate (R01056, EC 5.3.1.6). Catalysed by ribose 5-phosphate isomerase A: rpiA (M3M39_07090).
13. From the product of step 11: D-Xylulose 5-phosphate => D-Ribulose 5-phosphate. D-Ribulose 5-phosphate <=> D-Xylulose 5-phosphate (R01529, EC 5.1.3.1). Catalysed by ribulose-phosphate 3-epimerase: rpe (M3M39_05340).
14. D-Ribulose 5-phosphate => D-Ribulose 1,5-bisphosphate. Reaction R01523. No gene is listed for this step.
